EMBL GEMs Wolinella succinogenes DSM 1740 DSMZ 1740: Carbohydrates and related molecules
Organism: Wolinella succinogenes DSM 1740 DSMZ 1740
3 reactions.
The model file names no subsystems; reactions are grouped by the subsystem or pathway that their identifiers have in BiGG, VMH, KEGG or MetaCyc, so a group may be only a fragment of its pathway.

reaction | equation | compartment | EC | gene rule | PMID
GLXCBL: Glyoxalate carboligase | 2 Glyoxylate + H+ → CO2 + 2 Hydroxy 3 oxopropanoate | cytosol | 4.1.1.47 | - | -
HOXPRx: 2 hydroxy 3 oxopropionate reductase  NAD | (R)-Glycerate + Nicotinamide adenine dinucleotide ⇌ H+ + Nicotinamide adenine dinucleotide - reduced + 2 Hydroxy 3 oxopropanoate | cytosol | 1.1.1, 1.1.1.60 | - | -
MCA: Methyl cis aconitase | 2-Methylcitrate ⇌ Methylisocitrate | cytosol | - | - | -